Nitrogen metabolism - Xanthomonas bundabergensis
KEGG pathway xbn00910
Organism: Xanthomonas bundabergensis (Prokaryotes > Bacteria > other Gammaproteobacteria > Xanthomonas)
The steps and any description are KEGG's general ones. This genome's genes are matched to them by orthology.
Only part of this genome's gene assignments is listed here.
Class: Metabolism > Energy metabolism

The biological process of the nitrogen cycle is a complex interplay among different microorganisms catalyzing different reactions, where nitrogen is found in various oxidation states ranging from +5 in nitrate to -3 in ammonia. The core nitrogen cycle involves four reduction pathways and two oxidation pathways. Nitrogen fixation is the process of reducing atmospheric molecular nitrogen to ammonia, a biologically useful reduced form incorporated into amino acids and other vital compounds. The ability of fixing atmospheric nitrogen by the nitrogenase enzyme complex is present in restricted prokaryotes (diazotrophs). The other reduction pathways are assimilatory nitrate reduction and dissimilatory nitrate reduction both for conversion to ammonia, and denitrification. Denitrification is a respiration in which nitrate or nitrite is reduced as a terminal electron acceptor under low oxygen or anoxic conditions, producing gaseous nitrogen compounds (N2, NO and N2O) to the atmosphere. The two oxidation pathways are nitrification and anaerobic ammonium oxidation (anammox). Nitrification is the oxidation of ammonia (NH3) with oxygen into nitrite followed by the oxidation of nitrite into nitrate. The first step is performed by ammonia-oxidizing microorganisms (e.g., Nitrosomonas and Nitrosococcus) and the second step by nitrite-oxidizing microorganisms (e.g., Nitrobacter). Anammox is a biochemical process of oxidizing ammonium (NH4+) into dinitrogen gas (N2) using nitrite as an electron acceptor. It occurs in the anammoxosome, a membrane bound compartment inside the cytoplasm, of anammox bacteria (e.g., Planctomycetes).

Assimilatory nitrate reduction, nitrate => ammonia (module M00531, complete in this genome)
1) Nitrate => Nitrite. Reaction R00791 or R00794 or R00796 or R00798.
2) Nitrite => Ammonia. Ammonia + 3 NAD+ + 2 H2O <=> Nitrite + 3 NADH + 3 H+ (R00787, EC 1.7.1.4). Catalysed by nitrite reductase [NAD(P)H] small subunit: nirD (AB3X10_03575); nitrite reductase [NAD(P)H] large subunit: nirB (AB3X10_03570). Alternatively: Ammonia + 3 NADP+ + 2 H2O <=> Nitrite + 3 NADPH + 3 H+ (R00789, EC 1.7.1.4). Catalysed by nitrite reductase [NAD(P)H] small subunit: nirD; nitrite reductase [NAD(P)H] large subunit: nirB.

Further reactions
L-Glutamate <=> Ammonia. L-Glutamate + NADP+ + H2O <=> 2-Oxoglutarate + Ammonia + NADPH + H+ (R00248, EC 1.4.1.13). Catalysed by glutamate synthase (NADPH) large chain: gltB (AB3X10_00940).
L-Glutamine => L-Glutamate. 2 L-Glutamate + NADP+ <=> L-Glutamine + 2-Oxoglutarate + NADPH + H+ (R00114, EC 1.4.1.13). Catalysed by glutamate synthase (NADPH) large chain: gltB.

Modules complete in this genome
Assimilatory nitrate reduction, nitrate => ammonia (M00531)
